A KEGG organism pathway
Organism: Streptomyces endophytica (Prokaryotes > Bacteria > Actinomycetota > Streptomyces)
The steps and any description are KEGG's general ones. This genome's genes are matched to them by orthology.

[Reaction sequence 1 (genes listed for only part of it)]
Step 1: GTP => Formamidopyrimidine nucleoside triphosphate. GTP + H2O <=> Formamidopyrimidine nucleoside triphosphate (R00428, EC 3.5.4.16). Catalysed by GTP cyclohydrolase IA: folE (OJ254_07065).
Step 2: Formamidopyrimidine nucleoside triphosphate => 2,5-Diaminopyrimidine nucleoside triphosphate. Formamidopyrimidine nucleoside triphosphate + H2O <=> 2,5-Diaminopyrimidine nucleoside triphosphate + Formate (R05046, EC 3.5.4.16). Catalysed by GTP cyclohydrolase IA: folE.
Step 3: 2,5-Diaminopyrimidine nucleoside triphosphate <=> 2,5-Diamino-6-(5'-triphosphoryl-3',4'-trihydroxy-2'-oxopentyl)-amino-4-oxopyrimidine (R05048, EC 3.5.4.16). Catalysed by GTP cyclohydrolase IA: folE.
Step 4: 2,5-Diamino-6-(5'-triphosphoryl-3',4'-trihydroxy-2'-oxopentyl)-amino-4-oxopyrimidine => 7,8-Dihydroneopterin 3'-triphosphate. 7,8-Dihydroneopterin 3'-triphosphate + H2O <=> 2,5-Diamino-6-(5'-triphosphoryl-3',4'-trihydroxy-2'-oxopentyl)-amino-4-oxopyrimidine (R04639, EC 3.5.4.16). Catalysed by GTP cyclohydrolase IA: folE.
Step 5: 7,8-Dihydroneopterin 3'-triphosphate => Dihydroneopterin phosphate. Reaction R04638. No gene is listed for this step.
Step 6: Dihydroneopterin phosphate => 7,8-Dihydroneopterin. Reaction R04621. No gene is listed for this step.
- Alternative to steps 5-6: 7,8-Dihydroneopterin 3'-triphosphate => 7,8-Dihydroneopterin. 7,8-Dihydroneopterin 3'-triphosphate + 3 H2O <=> 7,8-Dihydroneopterin + 3 Orthophosphate (R04620, EC 3.1.3.1). Catalysed by alkaline phosphatase D: OJ254_16705, OJ254_25170.
Step 7: 7,8-Dihydroneopterin => 6-(Hydroxymethyl)-7,8-dihydropterin. 7,8-Dihydroneopterin <=> Glycolaldehyde + 6-(Hydroxymethyl)-7,8-dihydropterin (R03504, EC 4.1.2.25). Catalysed by 7,8-dihydroneopterin aldolase/epimerase/oxygenase: folB (OJ254_07040).
Step 8: 6-(Hydroxymethyl)-7,8-dihydropterin => 6-Hydroxymethyl-7,8-dihydropterin diphosphate. ATP + 6-(Hydroxymethyl)-7,8-dihydropterin <=> AMP + 6-Hydroxymethyl-7,8-dihydropterin diphosphate (R03503, EC 2.7.6.3). Catalysed by 2-amino-4-hydroxy-6-hydroxymethyldihydropteridine diphosphokinase: folK (OJ254_07035).
Step 9: From the product of step 7: 6-(Hydroxymethyl)-7,8-dihydropterin => Dihydropteroate. Reaction R03066. No gene is listed for this step.
Step 10: From the product of step 8: 6-Hydroxymethyl-7,8-dihydropterin diphosphate => Dihydropteroate. Reaction R03067. No gene is listed for this step.
Step 11: Dihydropteroate => Dihydrofolate. ATP + Dihydropteroate + L-Glutamate <=> ADP + Orthophosphate + Dihydrofolate (R02237, EC 6.3.2.12, 6.3.2.17). Catalysed by dihydrofolate synthase / folylpolyglutamate synthase: OJ254_15035.
Step 12: Dihydrofolate <=> Tetrahydrofolate. Reaction R00936 or R00939. No gene is listed for this step.

[Reaction sequence 2 (genes listed for only part of it)]
Step 1: GTP => (8S)-3',8-Cyclo-7,8-dihydroguanosine 5'-triphosphate. GTP + S-Adenosyl-L-methionine + Reduced acceptor <=> (8S)-3',8-Cyclo-7,8-dihydroguanosine 5'-triphosphate + 5'-Deoxyadenosine + L-Methionine + Acceptor (R09394, EC 4.1.99.22). Catalysed by GTP 3',8-cyclase: moaA (OJ254_18915).
Step 2: (8S)-3',8-Cyclo-7,8-dihydroguanosine 5'-triphosphate => Precursor Z. (8S)-3',8-Cyclo-7,8-dihydroguanosine 5'-triphosphate + H2O <=> Precursor Z + Diphosphate (R11372, EC 4.6.1.17). Catalysed by cyclic pyranopterin monophosphate synthase: moaC (OJ254_12195).
Step 3: Precursor Z => Molybdopterin. Precursor Z + 2 Thiocarboxy-[sulfur-carrier protein] <=> Molybdopterin + 2 Sulfur-carrier protein (R09395, EC 2.8.1.12). Catalysed by molybdopterin synthase catalytic subunit: OJ254_03480.
Step 4: Molybdopterin => Adenylated molybdopterin. Reaction R09726. No gene is listed for this step.
Step 5: Adenylated molybdopterin => Molybdoenzyme molybdenum cofactor. Reaction R09735. No gene is listed for this step.

[Further reactions]
- GTP => 2,5-Diamino-6-(5-phospho-D-ribosylamino)pyrimidin-4(3H)-one. GTP + 4 H2O <=> Formate + 2,5-Diamino-6-(5-phospho-D-ribosylamino)pyrimidin-4(3H)-one + 2 Orthophosphate (R00425, EC 3.5.4.25). Catalysed by GTP cyclohydrolase II: ribA (OJ254_23020); 3,4-dihydroxy 2-butanone 4-phosphate synthase / GTP cyclohydrolase II: OJ254_21365.
- 7,8-Dihydroneopterin => 7,8-Dihydroxanthopterin. 7,8-Dihydroneopterin + Oxygen <=> 7,8-Dihydroxanthopterin + Formate + Glycolaldehyde (R11037, EC 1.13.11.81). Catalysed by 7,8-dihydroneopterin aldolase/epimerase/oxygenase: folB.
- 7,8-Dihydroneopterin <=> 7,8-Dihydromonapterin (R11073, EC 5.1.99.8). Catalysed by 7,8-dihydroneopterin aldolase/epimerase/oxygenase: folB.
- Tetrahydrofolate <=> THF-L-glutamate. ATP + Tetrahydrofolate + L-Glutamate <=> ADP + Orthophosphate + THF-L-glutamate (R00942, EC 6.3.2.17). Catalysed by dihydrofolate synthase / folylpolyglutamate synthase: OJ254_15035.
- 4a-Hydroxytetrahydrobiopterin => Dihydrobiopterin. 4a-Hydroxytetrahydrobiopterin <=> Dihydrobiopterin + H2O (R04734, EC 4.2.1.96). Catalysed by 4a-hydroxytetrahydrobiopterin dehydratase: OJ254_27885.
- Chorismate => 4-Amino-4-deoxychorismate. Chorismate + L-Glutamine <=> 4-Amino-4-deoxychorismate + L-Glutamate (R01716, EC 2.6.1.85). Catalysed by para-aminobenzoate synthetase component II: OJ254_09040; para-aminobenzoate synthetase component I: OJ254_20750.
- THF-polyglutamate <=> THF-polyglutamate. ATP + THF-polyglutamate(n) + L-Glutamate <=> ADP + Orthophosphate + THF-polyglutamate(n+1) (R04241, EC 6.3.2.17). Catalysed by dihydrofolate synthase / folylpolyglutamate synthase: OJ254_15035.

The pathway described above: Folate biosynthesis - Streptomyces endophytica
KEGG pathway seng00790
Class: Metabolism > Metabolism of cofactors and vitamins
